RNA processing > RNA modification > thiolation
Citrus clementina, MapMan bin assignment (PLAZA 5.0)

Identifier: 16.5.5
Parent bin: RNA processing > RNA modification
Child terms with annotated genes: RNA processing > RNA modification > thiolation > CTU1-URM1 pathway (5)

RNA processing > RNA modification > thiolation > CTU1-URM1 pathway (5):
LOC18049974, Ciclev10001644m.g, LOC18031880, LOC18031758, LOC18054340
